Ribosome biogenesis in eukaryotes - Escherichia albertii
KEGG pathway eal03008
Organism: Escherichia albertii (Prokaryotes > Bacteria > Enterobacteria > Escherichia)
Genes are placed on KEGG's reference pathway by orthology. The organism may not use every step.
Only part of this genome's gene assignments is listed here.
Class: Genetic Information Processing > Translation

Genes:
- rnc (EAKF1_ch3435): ribonuclease III [K03685; EC 3.1.26.3]
- orn (EAKF1_ch1664c): oligoribonuclease [K13288; EC 3.1.-.-]
